# Carbon fixation in photosynthetic organisms - Microvirga ossetica
KEGG pathway moc00710
Organism: Microvirga ossetica (Prokaryotes > Bacteria > Alphaproteobacteria > Microvirga)
Projected from a reference pathway through KEGG orthologs, so not all of it need apply to this organism.
Class: Metabolism > Energy metabolism

## CAM (Crassulacean acid metabolism), dark (module M00168, complete in this genome)
1. Phosphoenolpyruvate + CO2 => Oxaloacetate. Orthophosphate + Oxaloacetate <=> H2O + Phosphoenolpyruvate + CO2 (R00345, EC 4.1.1.31). Catalysed by phosphoenolpyruvate carboxylase: BB934_15155.
2. Oxaloacetate => (S)-Malate. (S)-Malate + NAD+ <=> Oxaloacetate + NADH + H+ (R00342, EC 1.1.1.37). Catalysed by malate dehydrogenase: BB934_14045.

## CAM (Crassulacean acid metabolism), light (module M00169, complete in this genome)
1. (S)-Malate <=> Pyruvate + CO2. (S)-Malate + NADP+ <=> Pyruvate + CO2 + NADPH + H+ (R00216, EC 1.1.1.40). Catalysed by malate dehydrogenase (oxaloacetate-decarboxylating)(NADP+): BB934_33610, BB934_17180, BB934_23400.
2. Pyruvate => Phosphoenolpyruvate. ATP + Pyruvate + Orthophosphate <=> AMP + Phosphoenolpyruvate + Diphosphate (R00206, EC 2.7.9.1). Catalysed by pyruvate, orthophosphate dikinase: BB934_05775.

## Reductive pentose phosphate cycle (Calvin cycle) (module M00165, partly present)
1. CO2 + D-Ribulose 1,5-bisphosphate => 3-Phospho-D-glycerate. Reaction R00024. No gene is listed for this step.
2. 3-Phospho-D-glycerate => 3-Phospho-D-glyceroyl phosphate. ATP + 3-Phospho-D-glycerate <=> ADP + 3-Phospho-D-glyceroyl phosphate (R01512, EC 2.7.2.3). Catalysed by phosphoglycerate kinase: BB934_08785.
3. 3-Phospho-D-glyceroyl phosphate => D-Glyceraldehyde 3-phosphate. D-Glyceraldehyde 3-phosphate + Orthophosphate + NAD+ <=> 3-Phospho-D-glyceroyl phosphate + NADH + H+ (R01061, EC 1.2.1.12). Catalysed by glyceraldehyde 3-phosphate dehydrogenase (phosphorylating): BB934_08780.
4. D-Glyceraldehyde 3-phosphate <=> Glycerone phosphate (R01015, EC 5.3.1.1). Catalysed by triosephosphate isomerase (TIM): BB934_27280.
5. D-Glyceraldehyde 3-phosphate + Glycerone phosphate => D-Fructose 1,6-bisphosphate. D-Fructose 1,6-bisphosphate <=> Glycerone phosphate + D-Glyceraldehyde 3-phosphate (R01068, EC 4.1.2.13). Catalysed by fructose-bisphosphate aldolase, class I: BB934_26330; fructose-bisphosphate aldolase, class II: BB934_08790.
6. D-Fructose 1,6-bisphosphate => D-Fructose 6-phosphate. D-Fructose 1,6-bisphosphate + H2O <=> D-Fructose 6-phosphate + Orthophosphate (R00762, EC 3.1.3.11). Catalysed by fructose-1,6-bisphosphatase II / sedoheptulose-1,7-bisphosphatase: BB934_01240.
7. D-Fructose 6-phosphate + D-Glyceraldehyde 3-phosphate <=> D-Erythrose 4-phosphate + D-Xylulose 5-phosphate (R01067, EC 2.2.1.1). Catalysed by transketolase: BB934_30545, BB934_30550, BB934_30570, BB934_08775.
8. D-Erythrose 4-phosphate + Glycerone phosphate => Sedoheptulose 1,7-bisphosphate. Sedoheptulose 1,7-bisphosphate <=> Glycerone phosphate + D-Erythrose 4-phosphate (R01829, EC 4.1.2.13). Catalysed by fructose-bisphosphate aldolase, class I: BB934_26330; fructose-bisphosphate aldolase, class II: BB934_08790.
9. From the product of step 7: D-Erythrose 4-phosphate + D-Fructose 6-phosphate => Sedoheptulose 7-phosphate + D-Glyceraldehyde 3-phosphate. Sedoheptulose 7-phosphate + D-Glyceraldehyde 3-phosphate <=> D-Erythrose 4-phosphate + D-Fructose 6-phosphate (R08575, EC 2.2.1.2). Catalysed by transaldolase: BB934_10695.
10. From the product of step 8: Sedoheptulose 1,7-bisphosphate => Sedoheptulose 7-phosphate. Sedoheptulose 1,7-bisphosphate + H2O <=> Sedoheptulose 7-phosphate + Orthophosphate (R01845, EC 3.1.3.11, 3.1.3.37). Catalysed by fructose-1,6-bisphosphatase II / sedoheptulose-1,7-bisphosphatase: BB934_01240.
11. Sedoheptulose 7-phosphate + D-Glyceraldehyde 3-phosphate <=> D-Ribose 5-phosphate + D-Xylulose 5-phosphate (R01641, EC 2.2.1.1). Catalysed by transketolase: BB934_30545, BB934_30550, BB934_30570, BB934_08775.
12. D-Ribose 5-phosphate <=> D-Ribulose 5-phosphate (R01056, EC 5.3.1.6). Catalysed by ribose 5-phosphate isomerase A: BB934_04180; ribose 5-phosphate isomerase B: BB934_21905.
13. From the product of step 11: D-Xylulose 5-phosphate => D-Ribulose 5-phosphate. D-Ribulose 5-phosphate <=> D-Xylulose 5-phosphate (R01529, EC 5.1.3.1). Catalysed by ribulose-phosphate 3-epimerase: BB934_20420.
14. D-Ribulose 5-phosphate => D-Ribulose 1,5-bisphosphate. Reaction R01523. No gene is listed for this step.

## Further reactions
Oxaloacetate => Phosphoenolpyruvate. ATP + Oxaloacetate <=> ADP + Phosphoenolpyruvate + CO2 (R00341, EC 4.1.1.49). Catalysed by phosphoenolpyruvate carboxykinase (ATP): BB934_11270.

## Modules complete in this genome
CAM (Crassulacean acid metabolism), dark (M00168)
CAM (Crassulacean acid metabolism), light (M00169)
